CMP-3-deoxy-D-manno-octulosonate biosynthesis in Allorhodopirellula heiligendammensis

Class: Nucleotide-sugar biosynthesis. Proteins placed by automatic annotation (unreviewed entries).

Sub-pathway: CMP-3-deoxy-D-manno-octulosonate from 3-deoxy-D-manno-octulosonate and CTP
Step 1 of 1: 3-deoxy-manno-octulosonate cytidylyltransferase (EC 2.7.7.38). Genes: kpsU (Poly21_27490, A0A5C6BUN0)
  3-deoxy-alpha-D-manno-oct-2-ulosonate + CTP = CMP-3-deoxy-beta-D-manno-octulosonate + diphosphate [RHEA:23448]
